A KEGG organism pathway
Organism: Amycolatopsis rhabdoformis (Prokaryotes > Bacteria > Actinomycetota > Amycolatopsis)
Derived from the reference map by orthology, which does not show that the pathway is active here.
Only part of this genome's gene assignments is listed here.

Genes:
VSH64_23875: sialidase family protein [K01186; EC 3.2.1.18]
VSH64_12270: glycoside hydrolase family 2 TIM barrel-domain containing protein [K01190; EC 3.2.1.23]
VSH64_14735: glycoside hydrolase family 2 TIM barrel-domain containing protein [K01190; EC 3.2.1.23]
VSH64_07675: ricin-type beta-trefoil lectin domain protein [K01201; EC 3.2.1.45]
VSH64_14755: glycoside hydrolase family 30 beta sandwich domain-containing protein [K01201; EC 3.2.1.45]
VSH64_31140: beta-N-acetylhexosaminidase [K12373; EC 3.2.1.52]
VSH64_07490: glycoside hydrolase family 95 protein [K15923; EC 3.2.1.51]

This pathway is Other glycan degradation - Amycolatopsis rhabdoformis.
KEGG pathway arhd00511
Class: Metabolism > Glycan biosynthesis and metabolism
